Cobalamine/B12 biosynthesis in Yinghuangia ASG 101

Genome GCF_021165735.1 (Actinomycetota); 21 of 24 orthologous groups present.

- CysG, Uroporphyrinogen-III C-methyltransferase (COG0007; EC 2.1.1.107): LO772_RS19975 (WP_231773386.1, 535 aa), LO772_RS28545 (WP_231774898.1, 410 aa)
- CobF, Precorrin-2 methylase (COG2243; EC 2.1.1.130): LO772_RS26535 (WP_231774548.1, 525 aa)
- CobJ, Precorrin-3B methylase (COG1010; EC 2.1.1.131): LO772_RS26535 (WP_231774548.1, 525 aa)
- CobM, Precorrin-4 methylase (COG2875; EC 2.1.1.133;EC 2.1.1.271): LO772_RS26495 (WP_231774540.1, 249 aa)
- CobK, Precorrin-6x reductase (COG2099; EC 1.3.1.54): LO772_RS26530 (WP_231774547.1, 264 aa)
- CobL, Precorrin-6B methylase 1 (COG2241; EC 2.1.1.132): LO772_RS28525 (WP_231774894.1, 403 aa)
- CobL, Precorrin-6B methylase 2 (COG2242; EC 2.1.1.132): LO772_RS28525 (WP_231774894.1, 403 aa)
- CobH, Precorrin-8X methylmutase CbiC/CobH (COG2082; EC 5.4.99.61): LO772_RS26540 (WP_231779732.1, 208 aa)
- CobB, Cobyrinic acid a,c-diamide synthase (COG1797; EC 6.3.5.9;EC6.3.5.11): LO772_RS28520 (WP_231774893.1, 476 aa)
- CobN, Cobalamin biosynthesis protein CobN, Mg-chelatase (COG1429; EC 6.6.1.2): LO772_RS26485 (WP_231779731.1, 1208 aa)
- BtuR, ATP:corrinoid adenosyltransferase (COG2109; EC 2.5.1.17): LO772_RS28515 (WP_231774892.1, 204 aa)
- PduO, Cob(II)alamin adenosyltransferase (COG2096; EC 2.5.1.17): LO772_RS12055 (WP_231778401.1, 190 aa)
- CobQ, Cobyric acid synthase (COG1492; EC 6.3.5.10): LO772_RS25595 (WP_231774386.1, 503 aa)
- CbiB, Cobalamin biosynthesis protein CobD/CbiB (COG1270; EC 6.3.1.10): LO772_RS25590 (WP_231774385.1, 347 aa)
- CobU, Adenosyl cobinamide kinase/adenosyl cobinamide phosphate guanylyltransferase (COG2087; EC 2.7.7.62;EC 2.7.1.156): LO772_RS24125 (WP_231774123.1, 437 aa)
- CobS, Cobalamin synthase CobS (adenosylcobinamide-GDP ribazoletransferase) (COG0368; EC 2.7.8.26): LO772_RS24115 (WP_231774121.1, 260 aa)
- SirB, Sirohydrochlorin ferrochelatase (COG2138; EC 4.99.1.3): LO772_RS09320 (WP_231779476.1, 241 aa), LO772_RS12410 (WP_231778462.1, 320 aa), LO772_RS15035 (WP_231778909.1, 267 aa)
- CbiG, Cobalt-precorrin 5A hydrolase (COG2073; EC 3.7.1.12): LO772_RS28530 (WP_231774895.1, 146 aa)
- CbiD, Cobalt-precorrin-5B methyltransferase (COG1903; EC 2.1.1.195): LO772_RS26525 (WP_231774546.1, 361 aa)
- CobT, NaMN:DMB phosphoribosyltransferase (COG2038; EC 2.4.2.21): LO772_RS24120 (WP_231774122.1, 385 aa), LO772_RS28540 (WP_231774897.1, 2306 aa)
- CbiZ, Adenosylcobinamide hydrolase (COG1865; EC 3.5.1.90): LO772_RS11110 (WP_231779497.1, 215 aa)
Not found in this genome: CobT2 (COG4547), CobY (COG2266), CbiK (COG4822)
